Path2Models BMID000000142021: D-Glutamine and D-glutamate metabolism
Organism: Pyrobaculum oguniense (strain DSM 13380 / JCM 10595 / TE7)
3 reactions and 5 genes.
The model assigns no subsystems; reactions are grouped by the KEGG pathway of their KEGG reaction, so a group may be only a fragment of its pathway. Arrows are two-way because the pipeline did not curate directions.

1. L-Glutamine amidohydrolase (MNXR32746_i), EC 1.4.1.13, 1.4.7.1, 3.5.1.2, 3.5.1.38, 4.3.3.6, 6.3.5.4, 6.3.5.5
   H2O + L-glutamine zwitterion <-> NH4(+) + L-glutamate  (intracellular)
   Genes: Pogu_1175

2. L-glutamate:NAD+ oxidoreductase (deaminating) (MNXR32818_i), EC 1.4.1.2, 1.4.1.3, 1.4.1.4
   H2O + NAD(+) + L-glutamate <-> H(+) + NADH(2-) + NH4(+) + 2-oxoglutarate  (intracellular)
   Genes: Pogu_0059 or Pogu_0084 or Pogu_0222 or Pogu_0849

3. L-Glutamate:NADP+ oxidoreductase (deaminating) (MNXR33333_i), EC 1.4.1.13, 1.4.1.2, 1.4.1.3, 1.4.1.4
   H2O + NADP(+) + L-glutamate <-> H(+) + NH4(+) + 2-oxoglutarate + NADPH  (intracellular)
   Genes: Pogu_0059 or Pogu_0084 or Pogu_0222 or Pogu_0849